One subsystem of EMBL GEMs Corynebacterium timonense 5401744, a genome-scale metabolic model of Corynebacterium timonense 5401744: 108 reactions and 86 genes.
The model file names no subsystems; reactions are grouped by the subsystem or pathway that their identifiers have in BiGG, VMH, KEGG or MetaCyc, so a group may be only a fragment of its pathway.

1. 4-Hydroxy-L-threonine kinase, EC 2.7.1
   4-Hydroxy-L-threonine + ATP -> ADP + H+ + O-Phospho-4-hydroxy-L-threonine  (cytosol)

2. O-Phospho-4-hydroxy-L-threonine:2-oxoglutarate aminotransferase, EC 2.6.1.52
   L-Glutamate + 2-Oxo-3-hydroxy-4-phosphobutanoate <-> 2-Oxoglutarate + O-Phospho-4-hydroxy-L-threonine  (cytosol)
   Genes: WP_019194274.1

3. 2-oxoglutarate decarboxylase, EC 4.1.1.71
   2-Oxoglutarate + H+ + Thiamine diphosphate -> CO2 + Succinate semialdehyde-thiamin diphosphate anion  (cytosol)
   Genes: WP_019193897.1

4. 2-succinyl-6-hydroxy-2,4-cyclohexadiene 1-carboxylate synthase
   Isochorismate + Succinate semialdehyde-thiamin diphosphate anion -> 2-Succinyl-6-hydroxy-2,4-cyclohexadiene-1-carboxylate + Pyruvate + Thiamine diphosphate  (cytosol)
   Genes: WP_019193897.1

5. O-succinylbenzoate-CoA synthase, EC 4.2.1.113
   2-Succinyl-6-hydroxy-2,4-cyclohexadiene-1-carboxylate -> H2O + O-Succinylbenzoate  (cytosol)
   Genes: WP_019193894.1

6. O-succinylbenzoate-CoA ligase, EC 6.2.1.26
   ATP + CoA + O-Succinylbenzoate -> AMP + Diphosphate + O-Succinylbenzoyl-CoA  (cytosol)
   Genes: WP_040421195.1

7. Naphthoate synthase, EC 4.1.3.36
   O-Succinylbenzoyl-CoA -> CoA + 1,4-Dihydroxy-2-naphthoate  (cytosol)
   Genes: WP_019193881.1

8. 1,4-dihydroxy-2-naphthoate octaprenyltransferase
   1,4-Dihydroxy-2-naphthoate + All-trans-Octaprenyl diphosphate -> 2-Demethylmenaquinone 8 + CO2 + H+ + Diphosphate  (cytosol)
   Genes: WP_081582881.1

9. S-adenosylmethione:2-demethylmenaquinone methyltransferase
   2-Demethylmenaquinone 8 + S-Adenosyl-L-methionine -> S-Adenosyl-L-homocysteine + H+ + Menaquinone 8  (cytosol)
   Genes: WP_040420947.1

10. L-aspartate oxidase
   L-Aspartate + Menaquinone 8 -> H+ + Iminoaspartate + Menaquinol 8  (cytosol)
   Genes: WP_019194967.1

11. Quinolinate synthase, EC 2.5.1.72
   Dihydroxyacetone phosphate + Iminoaspartate -> 2 H2O + Phosphate + Quinolinate  (cytosol)
   Genes: WP_019194968.1

12. Nicotinate-nucleotide diphosphorylase (carboxylating), EC 2.4.2.19
   2 H+ + 5-Phospho-alpha-D-ribose 1-diphosphate + Quinolinate -> CO2 + Nicotinate D-ribonucleotide + Diphosphate  (cytosol)
   Genes: WP_019194966.1

13. 1-deoxy-D-xylulose 5-phosphate synthase, EC 2.2.1.7
   Glyceraldehyde 3-phosphate + H+ + Pyruvate -> CO2 + 1-deoxy-D-xylulose 5-phosphate  (cytosol)
   Genes: WP_019192886.1

14. 1-deoxy-D-xylulose reductoisomerase, EC 1.1.1.267
   1-deoxy-D-xylulose 5-phosphate + H+ + NADPH -> 2-C-methyl-D-erythritol 4-phosphate + NADP+  (cytosol)
   Genes: WP_019192989.1

15. 2-C-methyl-D-erythritol 4-phosphate cytidylyltransferase, EC 2.7.7.60
   2-C-methyl-D-erythritol 4-phosphate + CTP + H+ -> 4-(cytidine 5'-diphospho)-2-C-methyl-D-erythritol + Diphosphate  (cytosol)
   Genes: WP_019195112.1

16. 4-(cytidine 5'-diphospho)-2-C-methyl-D-erythritol kinase, EC 2.7.1.148
   4-(cytidine 5'-diphospho)-2-C-methyl-D-erythritol + ATP -> 2-phospho-4-(cytidine 5'-diphospho)-2-C-methyl-D-erythritol + ADP + H+  (cytosol)
   Genes: WP_019194183.1

17. 2-C-methyl-D-erythritol 2,4-cyclodiphosphate synthase, EC 4.6.1.12
   2-phospho-4-(cytidine 5'-diphospho)-2-C-methyl-D-erythritol -> 2-C-methyl-D-erythritol 2,4-cyclodiphosphate + CMP  (cytosol)
   Genes: WP_019195111.1

18. 2C-methyl-D-erythritol 2,4 cyclodiphosphate dehydratase
   2-C-methyl-D-erythritol 2,4-cyclodiphosphate + NADH -> 1-hydroxy-2-methyl-2-(E)-butenyl 4-diphosphate + H2O + NAD+  (cytosol)
   Genes: WP_040420623.1

19. 1-hydroxy-2-methyl-2-(E)-butenyl 4-diphosphate reductase (dmpp), EC 1.17.1.2
   H+ + 1-hydroxy-2-methyl-2-(E)-butenyl 4-diphosphate + NADH -> Dimethylallyl diphosphate + H2O + NAD+  (cytosol)
   Genes: WP_019194106.1 or WP_019194921.1

20. Dimethylallyltranstransferase, EC 2.5.1.1
   Dimethylallyl diphosphate + Isopentenyl diphosphate -> Geranyl diphosphate + Diphosphate  (cytosol)
   Genes: WP_019193102.1 or WP_019193902.1

21. Geranyltranstransferase, EC 2.5.1.10
   Geranyl diphosphate + Isopentenyl diphosphate -> Farnesyl diphosphate + Diphosphate  (cytosol)
   Genes: WP_019193902.1 or WP_019194124.1

22. Octaprenyl pyrophosphate synthase, EC 2.5.1.90
   Farnesyl diphosphate + 5 Isopentenyl diphosphate -> All-trans-Octaprenyl diphosphate + 5 Diphosphate  (cytosol)
   Genes: WP_019193902.1

23. 1-hydroxy-2-methyl-2-(E)-butenyl 4-diphosphate reductase (ipdp), EC 1.17.1.2
   H+ + 1-hydroxy-2-methyl-2-(E)-butenyl 4-diphosphate + NADH -> H2O + Isopentenyl diphosphate + NAD+  (cytosol)
   Genes: WP_019194106.1 or WP_019194921.1

24. Thiazole phosphate synthesis
   ATP + L-Cysteine + 1-deoxy-D-xylulose 5-phosphate + L-Tyrosine -> 4-Methyl-5-(2-phosphoethyl)-thiazole + L-Alanine + AMP + CO2 + H+ + H2O + Diphosphate + 4-Hydroxy-benzyl alcohol  (cytosol)
   Genes: WP_019194478.1 or WP_019194480.1

25. Thiamine-phosphate diphosphorylase, EC 2.5.1.3
   2-Methyl-4-amino-5-hydroxymethylpyrimidine diphosphate + 4-Methyl-5-(2-phosphoethyl)-thiazole + H+ -> Diphosphate + Thiamin monophosphate  (cytosol)
   Genes: WP_019194482.1

26. Thiamine-phosphate kinase, EC 2.7.4.16
   ATP + Thiamin monophosphate -> ADP + Thiamine diphosphate  (cytosol)
   Genes: WP_081583006.1

27. Thiamin pyrophosphatase, EC 3.6.1.15
   H2O + Thiamine diphosphate -> H+ + Phosphate + Thiamin monophosphate  (cytosol)
   Genes: WP_081582857.1

28. 4-aminobenzoate synthase, EC 4.1.3.38
   4-amino-4-deoxychorismate -> 4-Aminobenzoate + H+ + Pyruvate  (cytosol)
   Genes: WP_019195071.1 or WP_040421556.1

29. Dihydropteroate synthase, EC 2.5.1.15
   4-Aminobenzoate + 6-hydroxymethyl-dihydropterin pyrophosphate -> Dihydropteroate + Diphosphate  (cytosol)
   Genes: WP_040421324.1 or WP_051011601.1

30. Dihydrofolate synthase, EC 6.3.2.17
   ATP + Dihydropteroate + L-Glutamate -> ADP + 7,8-Dihydrofolate + H+ + Phosphate  (cytosol)
   Genes: WP_019193300.1

31. Dihydrofolate reductase, EC 1.5.1.3
   7,8-Dihydrofolate + H+ + NADPH <-> NADP+ + 5,6,7,8-Tetrahydrofolate  (cytosol)
   Genes: WP_019194248.1

32. 4-amino-2-methyl-5-phosphomethylpyrimidine synthetase
   5-amino-1-(5-phospho-D-ribosyl)imidazole + H2O -> 4-Amino-2-methyl-5-phosphomethylpyrimidine + 2 Formate + 4 H+  (cytosol)
   Genes: WP_019194484.1

33. Phosphomethylpyrimidine kinase, EC 2.7.4.7
   4-Amino-2-methyl-5-phosphomethylpyrimidine + ATP -> 2-Methyl-4-amino-5-hydroxymethylpyrimidine diphosphate + ADP  (cytosol)
   Genes: WP_019193947.1

34. 2-Methyl-4-amino-5-hydroxymethylpyrimidine diphosphatase
   2-Methyl-4-amino-5-hydroxymethylpyrimidine diphosphate + H2O -> 4-Amino-2-methyl-5-phosphomethylpyrimidine + H+ + Phosphate  (cytosol)
   Genes: WP_081582857.1

35. 4-amino-2-methyl-5-phosphomethylpyrimidine synthetase
   5-amino-1-(5-phospho-D-ribosyl)imidazole + H2O + NAD+ -> 4-Amino-2-methyl-5-phosphomethylpyrimidine + 2 Formate + 3 H+ + NADH  (cytosol)
   Genes: WP_019194484.1

36. Aspartate 1-decarboxylase, EC 4.1.1.15
   L-Aspartate + H+ -> Beta-Alanine + CO2  (cytosol)
   Genes: WP_019193962.1 or WP_019194970.1

37. Pantothenate synthase, EC 6.3.2.1
   Beta-Alanine + ATP + (R)-Pantoate -> AMP + H+ + (R)-Pantothenate + Diphosphate  (cytosol)
   Genes: WP_019194267.1

38. Pantothenate kinase, EC 2.7.1.33
   ATP + (R)-Pantothenate -> D-4'-Phosphopantothenate + ADP + H+  (cytosol)
   Genes: WP_040421345.1

39. Phosphopantothenate-cysteine ligase, EC 6.3.2.5
   D-4'-Phosphopantothenate + CTP + L-Cysteine -> N-((R)-4-Phosphopantothenoyl)-L-cysteine + CMP + H+ + Diphosphate  (cytosol)
   Genes: WP_040421563.1 or WP_081582938.1

40. Phosphopantothenoylcysteine decarboxylase, EC 4.1.1.36
   N-((R)-4-Phosphopantothenoyl)-L-cysteine + H+ -> CO2 + Pantetheine 4'-phosphate  (cytosol)
   Genes: WP_040421563.1 or WP_081582938.1

41. Pantetheine-phosphate adenylyltransferase, EC 2.7.7.3
   ATP + H+ + Pantetheine 4'-phosphate -> Dephospho-CoA + Diphosphate  (cytosol)
   Genes: WP_019194940.1

42. Dephospho-CoA kinase, EC 2.7.1.24
   ATP + Dephospho-CoA -> ADP + CoA + H+  (cytosol)
   Genes: WP_040421818.1

43. L-aspartate oxidase
   L-Aspartate + Ubiquinone-8 -> H+ + Iminoaspartate + Ubiquinol-8  (cytosol)
   Genes: WP_019194967.1

44. L-aspartate oxidase, EC 1.5.99
   L-Aspartate + Fumarate -> H+ + Iminoaspartate + Succinate  (cytosol)
   Genes: WP_019194967.1

45. L-aspartate oxidase, EC 1.4.3.16
   L-Aspartate + O2 -> H+ + Hydrogen peroxide + Iminoaspartate  (cytosol)
   Genes: WP_019194967.1

46. Biotin synthase (ala-L producing)
   L-Cysteine + Dethiobiotin -> L-Alanine + Biotin + 2 H+  (cytosol)
   Genes: WP_019193661.1

47. Biotin synthase, EC 2.8.1.6
   Dethiobiotin + 2 Sulfur <-> Biotin + Hydrogen sulfide  (cytosol)
   Genes: WP_019193661.1

48. 3,4-Dihydroxy-2-butanone-4-phosphate synthase, EC 4.1.99.12
   D-Ribulose 5-phosphate -> 3,4-dihydroxy-2-butanone 4-phosphate + Formate + H+  (cytosol)
   Genes: WP_019194777.1

49. Riboflavin synthase, EC 2.5.1.78
   4-(1-D-Ribitylamino)-5-aminouracil + 3,4-dihydroxy-2-butanone 4-phosphate -> 6,7-Dimethyl-8-(1-D-ribityl)lumazine + 2 H2O + Phosphate  (cytosol)
   Genes: WP_019194570.1 and WP_019194572.1

50. Riboflavin synthase, EC 2.5.1.9
   2 6,7-Dimethyl-8-(1-D-ribityl)lumazine -> 4-(1-D-Ribitylamino)-5-aminouracil + Riboflavin  (cytosol)
   Genes: WP_019194570.1 and WP_019194572.1

51. Riboflavin kinase, EC 2.7.1.26
   ATP + Riboflavin -> ADP + FMN + H+  (cytosol)
   Genes: WP_040420618.1

52. FMN adenylyltransferase, EC 2.7.7.2
   ATP + FMN + H+ -> FAD + Diphosphate  (cytosol)
   Genes: WP_040420618.1

53. FMN reductase, EC 1.5.1.42
   FMN + H+ + NADH -> Reduced FMN + NAD+  (cytosol)
   Genes: WP_019194412.1 or WP_019194530.1

54. FMN reductase, EC 1.5.1.39
   FMN + H+ + NADPH -> Reduced FMN + NADP+  (cytosol)
   Genes: WP_019194412.1 or WP_019194530.1

55. 2,3-dihydroxybenzoylserine hydrolase
   2,3-dihydroxybenzoylserine + H2O -> 2,3-Dihydroxybenzoate + L-Serine  (cytosol)

56. 2,3-dihydroxybenzoate adenylate synthase, EC 2.7.7.58
   2,3-Dihydroxybenzoate + ATP + H+ -> (2,3-Dihydroxybenzoyl)adenylate + Diphosphate  (cytosol)

57. Enterochelin synthase
   3 (2,3-Dihydroxybenzoyl)adenylate + 3 L-seryl-AMP -> 6 AMP + Enterochelin + 6 H+  (cytosol)

58. (L-seryl)adenylate synthase
   ATP + H+ + L-Serine <-> Diphosphate + L-seryl-AMP  (cytosol)
   Genes: WP_019195156.1

59. Erythrose 4-phosphate dehydrogenase, EC 1.2.1.72
   D-Erythrose 4-phosphate + H2O + NAD+ <-> 4-Phospho-D-erythronate + 2 H+ + NADH  (cytosol)

60. Erythronate 4-phosphate (4per) dehydrogenase, EC 1.1.1.290
   4-Phospho-D-erythronate + NAD+ <-> H+ + NADH + 2-Oxo-3-hydroxy-4-phosphobutanoate  (cytosol)

61. GDP diphosphokinase, EC 2.7.6.5
   ATP + GDP -> AMP + H+ + Guanosine 3',5'-bis(diphosphate)  (cytosol)

62. Guanosine-3',5'-bis(diphosphate) 3'-diphosphatase, EC 3.1.7.2
   H2O + Guanosine 3',5'-bis(diphosphate) -> GDP + Diphosphate  (cytosol)
   Genes: WP_019193203.1

63. Glutathione oxidoreductase, EC 1.8.1.7
   Oxidized glutathione + H+ + NADPH <-> 2 Reduced glutathione + NADP+  (cytosol)
   Genes: WP_019192982.1

64. Formaldehyde glutathione ligase (spontaneous), EC 4.4.1.22
   Formaldehyde + Reduced glutathione <-> Hydroxymethylglutathione  (cytosol)
   Genes: none (spontaneous)

65. Formaldehyde dehydrogenase, EC 1.1.1, 1.1.1.284
   Hydroxymethylglutathione + NAD+ <-> S-Formylglutathione + H+ + NADH  (cytosol)

66. S-Formylglutathione hydralase, EC 3.1.2.12
   S-Formylglutathione + H2O -> Formate + Reduced glutathione + H+  (cytosol)
   Genes: WP_019194801.1 or WP_019194963.1 or WP_040421803.1

67. GTP cyclohydrolase I, EC 3.5.4.16
   GTP + H2O -> 2-Amino-4-hydroxy-6-(erythro-1,2,3-trihydroxypropyl)dihydropteridine triphosphate + Formate + H+  (cytosol)
   Genes: WP_019195144.1

68. Dihydroneopterin triphosphate pyrophosphatase, EC 3.6.1.67
   2-Amino-4-hydroxy-6-(erythro-1,2,3-trihydroxypropyl)dihydropteridine triphosphate + H2O -> Dihydroneopterin monophosphate + H+ + Diphosphate  (cytosol)
   Genes: WP_019194037.1 or WP_019194879.1 or WP_040421248.1

69. Dihydroneopterin monophosphate dephosphorylase, EC 3.6.1.-
   Dihydroneopterin monophosphate + H2O -> Dihydroneopterin + Phosphate  (cytosol)
   Genes: WP_019194037.1

70. Dihydroneopterin aldolase reversible, EC 4.1.2.25
   Dihydroneopterin <-> 6-hydroxymethyl dihydropterin + Glycolaldehyde  (cytosol)
   Genes: WP_019195142.1

71. 6-hydroxymethyl-dihydropterin pyrophosphokinase, EC 2.7.6.3
   6-hydroxymethyl dihydropterin + ATP -> 6-hydroxymethyl-dihydropterin pyrophosphate + AMP + H+  (cytosol)

72. GTP cyclohydrolase II (25drapp), EC 3.5.4.25
   GTP + 3 H2O -> 2,5-Diamino-6-(ribosylamino)-4-(3H)-pyrimidinone 5'-phosphate + Formate + 2 H+ + Diphosphate  (cytosol)
   Genes: WP_019194777.1

73. Diaminohydroxyphosphoribosylaminopryrimidine deaminase (25drapp), EC 3.5.4.26
   2,5-Diamino-6-(ribosylamino)-4-(3H)-pyrimidinone 5'-phosphate + H+ + H2O -> 5-Amino-6-(5'-phosphoribosylamino)uracil + Ammonium  (cytosol)
   Genes: WP_019194569.1

74. 5-amino-6-(5-phosphoribosylamino)uracil reductase, EC 1.1.1.193
   5-Amino-6-(5'-phosphoribosylamino)uracil + H+ + NADPH -> 5-Amino-6-(5'-phosphoribitylamino)uracil + NADP+  (cytosol)
   Genes: WP_019192880.1

75. Pyrimidine phosphatase, EC 3.1.3.-
   5-Amino-6-(5'-phosphoribitylamino)uracil + H2O -> 4-(1-D-Ribitylamino)-5-aminouracil + Phosphate  (cytosol)

76. GTP diphosphokinase, EC 2.7.6.5
   ATP + GTP -> AMP + Guanosine 3'-diphosphate 5'-triphosphate + H+  (cytosol)
   Genes: WP_019193058.1 or WP_040421554.1

77. Guanosine 3'-diphosphate 5'-triphosphate 3'-diphosphatase, EC 3.1.7.2
   Guanosine 3'-diphosphate 5'-triphosphate + H2O -> GTP + Diphosphate  (cytosol)
   Genes: WP_019193203.1

78. Hydroxymethylpyrimidine kinase (ATP), EC 2.7.1.49
   4-Amino-5-hydroxymethyl-2-methylpyrimidine + ATP -> 4-Amino-2-methyl-5-phosphomethylpyrimidine + ADP + H+  (cytosol)
   Genes: WP_019193225.1 or WP_019193947.1

79. Isochorismate synthase, EC 5.4.4.2
   Chorismate <-> Isochorismate  (cytosol)
   Genes: WP_019194980.1

80. 3-methyl-2-oxobutanoate hydroxymethyltransferase, EC 2.1.2.11
   3-Methyl-2-oxobutanoate + H2O + 5,10-Methylenetetrahydrofolate -> 2-Dehydropantoate + 5,6,7,8-Tetrahydrofolate  (cytosol)
   Genes: WP_019194266.1

81. 2-dehydropantoate 2-reductase, EC 1.1.1.169
   2-Dehydropantoate + H+ + NADPH -> NADP+ + (R)-Pantoate  (cytosol)

82. NAD diphosphatase, EC 3.6.1.9
   H2O + NAD+ -> AMP + 2 H+ + NMN  (cytosol)
   Genes: WP_081583009.1

83. NMN nucleosidase, EC 3.2.2.14
   H2O + NMN -> H+ + Nicotinamide + Alpha-D-Ribose 5-phosphate  (cytosol)

84. Nicotinamidase, EC 3.5.1.19
   H2O + Nicotinamide -> Nicotinate + Ammonium  (cytosol)
   Genes: WP_040420694.1

85. Nicotinic acid mononucleotide pyrophosphorylase, EC 6.3.4.21
   ATP + H2O + Nicotinate + 5-Phospho-alpha-D-ribose 1-diphosphate -> ADP + Nicotinate D-ribonucleotide + Phosphate + Diphosphate  (cytosol)
   Genes: WP_019193417.1

86. NAD kinase, EC 2.7.1.23
   ATP + NAD+ -> ADP + H+ + NADP+  (cytosol)
   Genes: WP_019194706.1

87. NAD synthase (nh3), EC 6.3.1.5
   ATP + Deamino-NAD+ + Ammonium -> AMP + H+ + NAD+ + Diphosphate  (cytosol)
   Genes: WP_019193428.1

88. Ribosylnicotinamide kinase, EC 2.7.1.22
   ATP + N Ribosylnicotinamide C11H15N2O5 -> ADP + H+ + NMN  (cytosol)
   Genes: WP_019194864.1

89. Coproporphyrinogen oxidase (O2 required), EC 1.3.3.3
   Coproporphyrinogen III + 2 H+ + O2 -> 2 CO2 + 2 H2O + Protoporphyrinogen IX  (cytosol)
   Genes: WP_019193232.1

90. Protoporphyrinogen oxidase (aerobic), EC 1.3.3.4
   1.5 O2 + Protoporphyrinogen IX -> 3 H2O + Protoporphyrin  (cytosol)
   Genes: WP_019193858.1 or WP_019195039.1

91. Ferrochelatase, EC 4.99.1.1
   Fe2+ + Protoporphyrin -> 2 H+ + Protoheme  (cytosol)
   Genes: WP_019194622.1

92. Glutamate-1-semialdehyde aminotransferase, EC 5.4.3.8
   L-Glutamate 1-semialdehyde <-> 5-Amino-4-oxopentanoate  (cytosol)
   Genes: WP_019193862.1

93. Porphobilinogen synthase, EC 4.2.1.24
   2 5-Amino-4-oxopentanoate -> H+ + 2 H2O + Porphobilinogen  (cytosol)
   Genes: WP_081582880.1

94. Hydroxymethylbilane synthase, EC 4.3.1.8
   H2O + 4 Porphobilinogen -> Hydroxymethylbilane + 4 Ammonium  (cytosol)
   Genes: WP_019193851.1

95. Uroporphyrinogen-III synthase, EC 4.2.1.75
   Hydroxymethylbilane -> H2O + Uroporphyrinogen III  (cytosol)
   Genes: WP_040421031.1

96. Uroporphyrinogen methyltransferase, EC 2.1.1.107
   2 S-Adenosyl-L-methionine + Uroporphyrinogen III -> 2 S-Adenosyl-L-homocysteine + Dihydrosirohydrochlorin + H+  (cytosol)
   Genes: WP_019192978.1

97. Sirohydrochlorin dehydrogenase (NAD), EC 1.3.1.76
   Dihydrosirohydrochlorin + NAD+ -> H+ + NADH + Sirohydrochlorin  (cytosol)
   Genes: WP_019192978.1

98. Sirohydrochlorin ferrochelatase, EC 4.99.1.4
   Fe2+ + Sirohydrochlorin -> 3 H+ + Siroheme  (cytosol)
   Genes: WP_019192978.1

99. SHCHD3
   Dihydrosirohydrochlorin + NAD+ -> H+ + NADH + Sirohydrochlorin 2  (cytosol)
   Genes: WP_019192978.1

100. Uroporphyrinogen decarboxylase (uroporphyrinogen III), EC 4.1.1.37
   4 H+ + Uroporphyrinogen III -> 4 CO2 + Coproporphyrinogen III  (cytosol)
   Genes: WP_040421032.1

101. Glutamyl-tRNA reductase, EC 1.2.1.70
   L-Glutamyl-tRNA(Glu) + H+ + NADPH -> L-Glutamate 1-semialdehyde + NADP+ + TRNA (Glu)  (cytosol)
   Genes: WP_081582879.1

102. Glutamyl-tRNA synthetase, EC 6.1.1.24
   ATP + L-Glutamate + TRNA (Glu) -> AMP + L-Glutamyl-tRNA(Glu) + Diphosphate  (cytosol)
   Genes: WP_019193723.1

103. Hypothetical enyme, EC 3.1.3.74
   H2O + Pyridoxamine 5'-phosphate -> Phosphate + Pyridoxamine  (cytosol)

104. Pyridoxamine kinase, EC 2.7.1.35
   ATP + Pyridoxamine -> ADP + H+ + Pyridoxamine 5'-phosphate  (cytosol)
   Genes: WP_019193225.1

105. Pyridoxine 5-phosphate phosphatase, EC 3.1.3.74
   H2O + Pyridoxine 5'-phosphate -> Phosphate + Pyridoxine  (cytosol)
   Genes: WP_019193225.1 or WP_019194824.1

106. Pyridoxine kinase, EC 2.7.1.35
   ATP + Pyridoxine -> ADP + H+ + Pyridoxine 5'-phosphate  (cytosol)
   Genes: WP_019193225.1

107. Pyridoxal kinase, EC 2.7.1.35
   ATP + Pyridoxal -> ADP + H+ + Pyridoxal 5'-phosphate  (cytosol)
   Genes: WP_019193225.1

108. Pyridoxal 5-phosphate phosphatase, EC 3.1.3.74
   H2O + Pyridoxal 5'-phosphate -> Phosphate + Pyridoxal  (cytosol)
   Genes: WP_019193225.1 or WP_019194824.1

Genes: WP_081582857.1, WP_019195071.1, WP_040421556.1, WP_040420947.1, WP_019194484.1, WP_019192880.1, WP_019193962.1, WP_019194970.1, WP_019194967.1, WP_019193661.1, WP_019194183.1, WP_019193232.1, WP_019194777.1, WP_019194248.1, WP_019193300.1, WP_081582881.1, WP_019195142.1, WP_019194569.1, WP_040421324.1, WP_051011601.1, WP_019193102.1, WP_019193902.1, WP_019194106.1, WP_019194921.1, WP_019194037.1, WP_019194879.1, WP_040421248.1, WP_040421818.1, WP_019192989.1, WP_019192886.1, WP_019194622.1, WP_040420618.1, WP_019194412.1, WP_019194530.1, WP_019193862.1, WP_019193203.1, WP_081582879.1, WP_019193723.1, WP_019194124.1, WP_019192982.1, WP_019195144.1, WP_019193058.1, WP_040421554.1, WP_019193851.1, WP_019193225.1, WP_019193947.1, WP_019194980.1, WP_040420623.1, WP_019195111.1, WP_019195112.1, WP_019194266.1, WP_081583009.1, WP_019194706.1, WP_019193428.1, WP_019193417.1, WP_040420694.1, WP_019194966.1, WP_019193881.1, WP_019194274.1, WP_019193897.1, WP_019194267.1, WP_019194824.1, WP_040421345.1, WP_081582880.1, WP_040421563.1, WP_081582938.1, WP_019193858.1, WP_019195039.1, WP_019194940.1, WP_019194968.1, WP_019194570.1, WP_019194572.1, WP_019194864.1, WP_019195156.1, WP_019194801.1, WP_019194963.1, WP_040421803.1, WP_019192978.1, WP_040421195.1, WP_019193894.1, WP_019194478.1, WP_019194480.1, WP_081583006.1, WP_019194482.1, WP_040421031.1, WP_040421032.1

Subsystem: Cofactor and Prosthetic Group Biosynthesis